Pathway: altered Erk5 MAPK signaling pathway
Species: Rattus rattus
Database: Rat Genome Database Pathway Ontology annotations
Identifier: PW:0000604
Parent terms: is a altered mitogen activated protein kinase pathway; is a Erk5 MAPK signaling pathway
Evidence codes: ISO sequence orthology

Genes annotated directly (1):
- Map2k5 (mitogen-activated protein kinase kinase 5): ISO PMID:16376520
